Vesicle trafficking > post-Golgi trafficking > clathrin coated vesicle (CCV) machinery > AP-3 cargo adaptor complex > large subunit delta (AP3D)
Chenopodium quinoa, MapMan bin assignment (PLAZA 5.0)

Identifier: 22.3.1.4.1
Parent bin: Vesicle trafficking > post-Golgi trafficking > clathrin coated vesicle (CCV) machinery > AP-3 cargo adaptor complex

Genes assigned to this bin (2):
- AUR62033807
- AUR62029899
